Organism: Micromonospora deserti. Proteins placed by automatic annotation (unreviewed entries).

Sub-pathway: menaquinol from 1,4-dihydroxy-2-naphthoate
Step 2 of 2: demethylmenaquinone methyltransferase (EC 2.1.1.163). Genes: menG (C1I99_12035, A0A2W2E2D1)
  a 2-demethylmenaquinol + S-adenosyl-L-methionine = a menaquinol + S-adenosyl-L-homocysteine + H(+) [RHEA:42640]

Not placed at a step:
Member: futalosine hydrolase (EC 3.2.2.26). Genes: mqnB (C1I99_25620, A0A2W2BPZ5)
  futalosine + H2O = dehypoxanthine futalosine + hypoxanthine [RHEA:25904]
Member: aminodeoxyfutalosine synthase (EC 2.5.1.120). Genes: mqnE (C1I99_27225, A0A2W2C728)
  3-[(1-carboxyvinyl)-oxy]benzoate + S-adenosyl-L-methionine + H2O = 6-amino-6-deoxyfutalosine + hydrogencarbonate + L-methionine + H(+) [RHEA:33075]
Member: cyclic dehypoxanthinyl futalosine synthase (EC 1.21.98.1). Genes: mqnC (C1I99_14885, A0A2W2DD21)
  dehypoxanthine futalosine + S-adenosyl-L-methionine = cyclic dehypoxanthinylfutalosinate + 5'-deoxyadenosine + L-methionine + H(+) [RHEA:33083]
Member: 5,8-dihydroxy-2-naphthoate synthase (EC 4.1.99.29). Genes: mqnD (C1I99_25610, A0A2W2D9K1)
  cyclic dehypoxanthinylfutalosinate = 1,4-dihydroxy-6-naphthoate + dihydroxyacetone [RHEA:33087]
Member: chorismate dehydratase (EC 4.2.1.151). Genes: mqnA (C1I99_14925, A0A2W2CE79)
  chorismate = 3-[(1-carboxyvinyl)-oxy]benzoate + H2O [RHEA:40051]

Pathway: menaquinone biosynthesis (quinol/quinone metabolism) in Micromonospora deserti.
